Fluorobenzoate degradation - Pseudoalteromonas tetraodonis
KEGG pathway ptd00364
Organism: Pseudoalteromonas tetraodonis (Prokaryotes > Bacteria > other Gammaproteobacteria > Pseudoalteromonas)
Projected from a reference pathway through KEGG orthologs, so not all of it need apply to this organism.
Class: Metabolism > Xenobiotics biodegradation and metabolism

Reactions
  5-Fluoromuconolactone => 2-Maleylacetate. 5-Fluoromuconolactone + H2O <=> 2-Maleylacetate + Hydrofluoric acid (R08120, EC 3.1.1.45). Catalysed by carboxymethylenebutenolidase: PTET_a1077, PTET_a2044.
  4-Fluoromuconolactone => 2-Maleylacetate. 4-Fluoromuconolactone + H2O <=> 2-Maleylacetate + Hydrofluoric acid (R08121, EC 3.1.1.45). Catalysed by carboxymethylenebutenolidase: PTET_a1077, PTET_a2044.
